MapMan bin: External stimuli response > toxic compounds > arsenic > vacuolar sequestration
Species: Lolium perenne
Database: MapMan bin assignment (PLAZA 5.0)
Identifier: 26.7.2.4
Parent bin: External stimuli response > toxic compounds > arsenic
Child terms with annotated genes: External stimuli response > toxic compounds > arsenic > vacuolar sequestration > glutathione S-conjugate transporter (1)

External stimuli response > toxic compounds > arsenic > vacuolar sequestration > glutathione S-conjugate transporter (1):
V3.Lp_chr2_0G21334
